Organism: Aspergillus sydowii CBS 593.65. Proteins placed by automatic annotation (unreviewed entries).

Sub-pathway: (S)-dihydroorotate from bicarbonate
Step 2 of 3: aspartate carbamoyltransferase (EC 2.1.3.2); carbamoyl-phosphate synthase (glutamine-hydrolyzing) (EC 6.3.5.5); carbamoyl-phosphate synthase (ammonia) (EC 6.3.4.16); glutaminase (EC 3.5.1.2). Genes: ASPSYDRAFT_143875 (A0A1L9TSV6)
  carbamoyl phosphate + L-aspartate = N-carbamoyl-L-aspartate + phosphate + H(+) [RHEA:20013]
  hydrogencarbonate + L-glutamine + 2 ATP + H2O = carbamoyl phosphate + L-glutamate + 2 ADP + phosphate + 2 H(+) [RHEA:18633]
  hydrogencarbonate + NH4(+) + 2 ATP = carbamoyl phosphate + 2 ADP + phosphate + 2 H(+) [RHEA:18029]
  L-glutamine + H2O = L-glutamate + NH4(+) [RHEA:15889]

Sub-pathway: orotate from (S)-dihydroorotate (quinone route)
Step 1 of 1: dihydroorotate dehydrogenase (quinone) (EC 1.3.5.2). Genes: ASPSYDRAFT_951574 (A0A1L9TGI2)
  (S)-dihydroorotate + a quinone = orotate + a quinol [RHEA:30187]

Sub-pathway: UMP from orotate
Step 1 of 2: orotate phosphoribosyltransferase (EC 2.4.2.10). Genes: ASPSYDRAFT_151556 (A0A1L9TGJ0)
  orotidine 5'-phosphate + diphosphate = orotate + 5-phospho-alpha-D-ribose 1-diphosphate [RHEA:10380]
Step 2 of 2: orotidine-5'-phosphate decarboxylase (EC 4.1.1.23). Genes: ASPSYDRAFT_151892 (A0A1L9THE3)
  orotidine 5'-phosphate + H(+) = UMP + CO2 [RHEA:11596]

Not placed at a step:
Other members. Genes: ASPSYDRAFT_74553 (A0A1L9TWW8)

Pathway: UMP biosynthesis via de novo pathway (pyrimidine metabolism) in Aspergillus sydowii CBS 593.65.
